Glycogen biosynthesis in Obba rivulosa

Class: Glycan biosynthesis. Proteins placed by automatic annotation (unreviewed entries).

Member: glycogen(starch) synthase (EC 2.4.1.11). Genes: OBBRIDRAFT_735656 (A0A8E2ATM6)
  [(1->4)-alpha-D-glucosyl](n) + UDP-alpha-D-glucose = [(1->4)-alpha-D-glucosyl](n+1) + UDP + H(+) [RHEA:18549]
Other members. Genes: OBBRIDRAFT_789477 (A0A8E2DRH3)
